GMP biosynthesis in Hydrogenothermus marinus

Class: Purine metabolism. Proteins placed by automatic annotation (unreviewed entries).

Sub-pathway: GMP from XMP (L-Gln route)
Step 1 of 1: GMP synthase (glutamine-hydrolyzing) (EC 6.3.5.2). Genes: guaA (CLV39_0606, A0A3M0BT21)
  XMP + L-glutamine + ATP + H2O = GMP + L-glutamate + AMP + diphosphate + 2 H(+) [RHEA:11680]
